Coenzyme metabolism > NAD/NADP biosynthesis > NAD kinase
Glycine max, MapMan bin assignment (MapMan store resource 533)

Identifier: 7.9.5
Parent bin: Coenzyme metabolism > NAD/NADP biosynthesis

Genes assigned to this bin (8):
LOC100782844, LOC100788107, LOC100790441, LOC100791488, LOC100796381, LOC100806276, LOC100813625, LOC100820030
